Hydrolases: acting on acid anhydrides (EC 3.6) in the metabolic network rhea_CLOBH of Clostridium botulinum (strain Hall / ATCC 3502 / NCTC 13319 / Type A)

- phosphoribosyl-ATP diphosphatase: diphosphate + H(+) + 1-(5-phospho-beta-D-ribosyl)-5'-AMP <=> 1-(5-phospho-beta-D-ribosyl)-ATP + H2O [generic compartment 1]. Genes: CBO1574. EC 3.6.1.31
- elongation factor 4: GDP + H(+) + phosphate <=> GTP + H2O [generic compartment 1]. Genes: CBO2963. EC 3.6.5.n1
- nucleotide diphosphatase: UTP + H2O <=> diphosphate + UMP + H(+) [generic compartment 1]. Genes: CBO3004. EC 3.6.1.9
- nucleotide diphosphatase: diphosphate + H(+) + dTMP <=> dTTP + H2O [generic compartment 1]. Genes: CBO3004. EC 3.6.1.9
